Transport, Outer Membrane Porin in Rhodoblastus acidophilus DSM 137
Subsystem of EMBL GEMs Rhodoblastus acidophilus DSM 137, a genome-scale metabolic model of Rhodoblastus acidophilus DSM 137. It holds 67 reactions and 4 genes.
The model file names no subsystems; reactions are grouped by the subsystem or pathway that their identifiers have in BiGG, VMH, KEGG or MetaCyc, so a group may be only a fragment of its pathway.

1. 23cAMP transport via diffusion (extracellular to periplasm)
   2',3'-Cyclic AMP [extracellular space] <-> 2',3'-Cyclic AMP [periplasm]

2. 23cCMP transport via diffusion (extracellular to periplasm)
   2',3'-Cyclic CMP [extracellular space] <-> 2',3'-Cyclic CMP [periplasm]

3. 23cGMP transport via diffusion (extracellular to periplasm)
   2',3'-Cyclic GMP [extracellular space] <-> 2',3'-Cyclic GMP [periplasm]

4. 23cUMP transport via diffusion (extracellular to periplasm)
   2',3'-Cyclic UMP [extracellular space] <-> 2',3'-Cyclic UMP [periplasm]

5. Acetoacetate transport via diffusion (extracellular to periplasm)
   Acetoacetate [extracellular space] <-> Acetoacetate [periplasm]

6. Acetate transport via diffusion (extracellular to periplasm)
   Acetate [extracellular space] <-> Acetate [periplasm]
   Genes: WP_088521349.1

7. Alpha-ketoglutarate transport via diffusion (extracellular to periplasm)
   2-Oxoglutarate [extracellular space] <-> 2-Oxoglutarate [periplasm]

8. L-aspartate transport via diffusion (extracellular to periplasm)
   L-Aspartate [extracellular space] <-> L-Aspartate [periplasm]

9. Butyrate transport via diffusion (extracellular to periplasm)
   Butyrate (n-C4:0) [extracellular space] <-> Butyrate (n-C4:0) [periplasm]
   Genes: WP_088521349.1

10. Calcium (Ca+2) transport via diffusion (extracellular to periplasm), EC 3.6.3.8
   Calcium [extracellular space] <-> Calcium [periplasm]
   Genes: WP_088521349.1

11. Cadmium (Cd+2) transport via diffusion (extracellular to periplasm)
   Cadmium [extracellular space] <-> Cadmium [periplasm]
   Genes: WP_088521349.1

12. Chloride (Cl-1) transport via diffusion (extracellular to periplasm)
   Chloride [extracellular space] <-> Chloride [periplasm]
   Genes: WP_088521349.1

13. CO2 transport via diffusion (extracellular to periplasm)
   CO2 [extracellular space] <-> CO2 [periplasm]
   Genes: WP_088521349.1

14. Cobalt (Co+2) transport via diffusion (extracellular to periplasm)
   Co2+ [extracellular space] <-> Co2+ [periplasm]
   Genes: WP_088521349.1

15. Copper (Cu+2) transport via diffusion (extracellular to periplasm)
   Cu2+ [extracellular space] <-> Cu2+ [periplasm]
   Genes: WP_088521349.1

16. L-cysteine transport via diffusion (extracellular to periplasm)
   L-Cysteine [extracellular space] <-> L-Cysteine [periplasm]

17. Cytidine transport via diffusion (extracellular to periplasm)
   Cytidine [extracellular space] <-> Cytidine [periplasm]

18. D-Alanine transport via diffusion (extracellular to periplasm)
   D-Alanine [extracellular space] <-> D-Alanine [periplasm]

19. Decanoate transport via diffusion (extracellular to periplasm)
   Decanoate (n-C10:0) [extracellular space] <-> Decanoate (n-C10:0) [periplasm]

20. D-lactate transport via diffusion (extracellular to periplasm)
   D-Lactate [extracellular space] <-> D-Lactate [periplasm]

21. Ethanol transport via diffusion (extracellular to periplasm)
   Ethanol [extracellular space] <-> Ethanol [periplasm]
   Genes: WP_088521349.1

22. Iron (II) transport via diffusion (extracellular to periplasm)
   Fe2+ [extracellular space] <-> Fe2+ [periplasm]
   Genes: WP_088521349.1

23. Formate transport via diffusion (extracellular to periplasm)
   Formate [extracellular space] <-> Formate [periplasm]
   Genes: WP_088521349.1

24. Fumarate transport via diffusion (extracellular to periplasm)
   Fumarate [extracellular space] <-> Fumarate [periplasm]

25. D-galactose transport via diffusion (extracellular to periplasm)
   D-Galactose [extracellular space] <-> D-Galactose [periplasm]

26. D-gluconate transport via diffusion (extracellular to periplasm)
   D-Gluconate [extracellular space] <-> D-Gluconate [periplasm]

27. Glucose transport via diffusion (extracellular to periplasm)
   D-Glucose [extracellular space] <-> D-Glucose [periplasm]
   Genes: WP_088520440.1

28. D-glucuronat transport via diffusion (extracellular to periplasm)
   D-Glucuronate [extracellular space] <-> D-Glucuronate [periplasm]
   Genes: WP_088521349.1

29. Glycerol transport via diffusion (extracellular to periplasm)
   Glycerol [extracellular space] <-> Glycerol [periplasm]
   Genes: WP_088520440.1 or WP_088521349.1

30. Guanosine transport via diffusion (extracellular to periplasm)
   Guanosine [extracellular space] <-> Guanosine [periplasm]

31. Glutathione transport via diffusion (extracellular to periplasm)
   Reduced glutathione [extracellular space] <-> Reduced glutathione [periplasm]

32. H2O transport via diffusion (extracellular to periplasm)
   H2O [extracellular space] <-> H2O [periplasm]
   Genes: WP_088519565.1 or WP_088520067.1 or WP_088521349.1 (can also be spontaneous)

33. Hydrogen transport via diffusion (extracellular to periplasm)
   H2 [extracellular space] <-> H2 [periplasm]
   Genes: WP_088521349.1

34. Mercury (Hg+2) transport via diffusion (extracellular to periplasm)
   Hg2+ [extracellular space] <-> Hg2+ [periplasm]

35. Proton transport via diffusion (extracellular to periplasm)
   H+ [extracellular space] <-> H+ [periplasm]
   Genes: WP_088521349.1

36. Hypoxanthine transport via diffusion (extracellular to periplasm)
   Hypoxanthine [extracellular space] <-> Hypoxanthine [periplasm]
   Genes: WP_088521349.1

37. L-isoleucine transport via diffusion (extracellular to periplasm)
   L-Isoleucine [extracellular space] <-> L-Isoleucine [periplasm]
   Genes: WP_088521349.1

38. Potassium transport via diffusion (extracellular to periplasm)
   Potassium [extracellular space] <-> Potassium [periplasm]
   Genes: WP_088521349.1

39. L-leucine transport via diffusion (extracellular to periplasm)
   L-Leucine [extracellular space] <-> L-Leucine [periplasm]
   Genes: WP_088521349.1

40. L-lactate transport via diffusion (extracellular to periplasm)
   L-Lactate [extracellular space] <-> L-Lactate [periplasm]

41. L-lysine transport via diffusion (extracellular to periplasm)
   L-Lysine [extracellular space] <-> L-Lysine [periplasm]
   Genes: WP_088521349.1

42. D-Malate transport via diffusion (extracellular to periplasm)
   D-Malate [extracellular space] <-> D-Malate [periplasm]

43. Methanol transport via diffusion (extracellular to periplasm)
   Methanol [extracellular space] <-> Methanol [periplasm]
   Genes: WP_088521349.1

44. Magnesium (Mg+2) transport via diffusion (extracellular to periplasm)
   Magnesium [extracellular space] <-> Magnesium [periplasm]
   Genes: WP_088521349.1

45. Manganese (Mn+2) transport via diffusion (extracellular to periplasm)
   Mn2+ [extracellular space] <-> Mn2+ [periplasm]
   Genes: WP_088521349.1

46. Molybdate transport via diffusion (extracellular to periplasm)
   Molybdate [extracellular space] <-> Molybdate [periplasm]
   Genes: WP_088521349.1

47. Methanesulfonate transport via diffusion (extracellular to periplasm)
   Methanesulfonate [extracellular space] <-> Methanesulfonate [periplasm]
   Genes: WP_088521349.1

48. Sodium transport via diffusion (extracellular to periplasm)
   Sodium [extracellular space] <-> Sodium [periplasm]
   Genes: WP_088521349.1

49. Ammonia transport via diffusion (extracellular to periplasm)
   Ammonium [extracellular space] <-> Ammonium [periplasm]
   Genes: WP_088521349.1 (can also be spontaneous)

50. Nickel transport via diffusion (extracellular to periplasm)
   Nickel [extracellular space] <-> Nickel [periplasm]
   Genes: WP_088521349.1

51. Nitrite transport via diffusion (extracellular to periplasm)
   Nitrite [extracellular space] <-> Nitrite [periplasm]
   Genes: WP_088521349.1

52. Nitrate transport via diffusion (extracellular to periplasm)
   Nitrate [extracellular space] <-> Nitrate [periplasm]
   Genes: WP_088521349.1

53. Oxaloacetate transport via diffusion extracellular to periplasm, EC 5.3.2.2
   Oxaloacetate [extracellular space] <-> Oxaloacetate [periplasm]

54. Octanoate transport via diffusion (extracellular to periplasm)
   Octanoate (n-C8:0) [extracellular space] <-> Octanoate (n-C8:0) [periplasm]

55. Ornithine transport via diffusion (extracellular to periplasm)
   Ornithine [extracellular space] <-> Ornithine [periplasm]

56. Orotate transport via diffusion (extracellular to periplasm)
   Orotate [extracellular space] <-> Orotate [periplasm]

57. Phosphate transport via diffusion (extracellular to periplasm)
   Phosphate [extracellular space] <-> Phosphate [periplasm]
   Genes: WP_088521349.1

58. Propionate transport via diffusion
   Propionate (n-C3:0) [extracellular space] <-> Propionate (n-C3:0) [periplasm]
   Genes: WP_088521349.1

59. L-Prolinylglycine transport via diffusion (extracellular to periplasm)
   L-Prolinylglycine [extracellular space] <-> L-Prolinylglycine [periplasm]

60. Pyruvate transport via diffusion (extracellular to periplasm)
   Pyruvate [extracellular space] <-> Pyruvate [periplasm]
   Genes: WP_088521349.1

61. Sulfite transport via diffusion (extracellular to periplasm)
   Sulfite [extracellular space] <-> Sulfite [periplasm]
   Genes: WP_088521349.1

62. Sulfate transport via diffusion (extracellular to periplasm)
   Sulfate [extracellular space] <-> Sulfate [periplasm]
   Genes: WP_088521349.1

63. D-tartrate transport via diffusion (extracellular to periplasm)
   D-tartrate [extracellular space] <-> D-tartrate [periplasm]

64. Taurine transport via diffusion (extracellular to periplasm)
   Taurine [extracellular space] <-> Taurine [periplasm]
   Genes: WP_088521349.1

65. Thiosulfate transport via diffusion (extracellular to periplasm)
   Thiosulfate [extracellular space] <-> Thiosulfate [periplasm]
   Genes: WP_088521349.1

66. L-valine transport via diffusion (extracellular to periplasm)
   L-Valine [extracellular space] <-> L-Valine [periplasm]
   Genes: WP_088521349.1

67. Zinc (Zn+2) transport via diffusion (extracellular to periplasm)
   Zinc [extracellular space] <-> Zinc [periplasm]
   Genes: WP_088521349.1

Genes: WP_088521349.1, WP_088520440.1, WP_088519565.1, WP_088520067.1